One subsystem of phaeogem Hapterophycus canaliculatus MALE, a genome-scale metabolic model of Hapterophycus canaliculatus: 5 reactions and 62 genes.

reaction | equation | compartment | EC | gene rule | PMID
RXN-20516 | an N-palmitoyl-phosphatidylethanolamine + H2O -> palmitoyl ethanolamide + a phosphatidate + H+ | cytosol | - | (H_canaliculatus_M_contigs34705_1_1) or (H_canaliculatus_M_contigs54872_1_1) | -
3-glycerophosphate acyltransferase | palmitoyl-CoA + sn-glycerol 3-phosphate -> 1-palmitoyl-sn-glycerol 3-phosphate + CoA | cytosol | - | (H_canaliculatus_M_contigs17549_1_2) or (H_canaliculatus_M_contigs9668_1_1) or (H_canaliculatus_M_contigs394_6_1) or (H_canaliculatus_M_contigs48445_1_1) or (H_canaliculatus_M_contigs62616_1_1) or (H_canaliculatus_M_contigs74285_1_1) or (H_canaliculatus_M_contigs72977_1_1) or (H_canaliculatus_M_contigs23545_1_1) or (H_canaliculatus_M_contigs10650_2_1 and H_canaliculatus_M_contigs39309_1_1) or (H_canaliculatus_M_contigs30470_1_1) or (H_canaliculatus_M_contigs58986_1_2) or (H_canaliculatus_M_contigs63108_1_1 and H_canaliculatus_M_contigs54613_2_1) or (H_canaliculatus_M_contigs10044_1_1) or (H_canaliculatus_M_contigs24051_1_1) or (H_canaliculatus_M_contigs17549_1_2 and H_canaliculatus_M_contigs58986_1_2) or (H_canaliculatus_M_contigs19580_1_1) or (H_canaliculatus_M_contigs5346_4_1) | -
RXN-20565 | an acyl-CoA + 1-palmitoyl-sn-glycerol 3-phosphate -> a 1-palmitoyl-2-acyl-sn-glycerol 3-phosphate + CoA | cytosol | - | (H_canaliculatus_M_contigs65768_2_1) or (H_canaliculatus_M_contigs28091_1_1 and H_canaliculatus_M_contigs22038_1_1) or (H_canaliculatus_M_contigs22753_1_1 and H_canaliculatus_M_contigs23290_1_1) or (H_canaliculatus_M_contigs2321_1_1) or (H_canaliculatus_M_contigs5686_2_1) or (H_canaliculatus_M_contigs14389_1_1 and H_canaliculatus_M_contigs34626_1_1) or (H_canaliculatus_M_contigs21311_1_1) or (H_canaliculatus_M_contigs36740_1_1) or (H_canaliculatus_M_contigs62473_1_1 and H_canaliculatus_M_contigs52564_1_1) or (H_canaliculatus_M_contigs25181_1_1) or (H_canaliculatus_M_contigs26706_1_1 and H_canaliculatus_M_contigs29363_1_1) or (H_canaliculatus_M_contigs22753_1_1) or (H_canaliculatus_M_contigs22038_1_1) or (H_canaliculatus_M_contigs21865_1_1) or (H_canaliculatus_M_contigs23290_1_1) or (H_canaliculatus_M_contigs6113_1_1 and H_canaliculatus_M_contigs45573_1_1) or (H_canaliculatus_M_contigs17617_1_1 and H_canaliculatus_M_contigs22768_1_3) or (H_canaliculatus_M_contigs5706_1_1) or (H_canaliculatus_M_contigs22768_1_3) or (H_canaliculatus_M_contigs34626_1_1) or (H_canaliculatus_M_contigs45573_1_1) or (H_canaliculatus_M_contigs28091_1_1) or (H_canaliculatus_M_contigs6113_1_1) or (H_canaliculatus_M_contigs5706_1_1 and H_canaliculatus_M_contigs21311_1_1) or (H_canaliculatus_M_contigs26706_1_1) or (H_canaliculatus_M_contigs14389_1_1) or (H_canaliculatus_M_contigs25181_1_1 and H_canaliculatus_M_contigs21171_1_1) or (H_canaliculatus_M_contigs21865_1_1 and H_canaliculatus_M_contigs37610_1_1) or (H_canaliculatus_M_contigs44246_1_1) or (H_canaliculatus_M_contigs46365_2_1) or (H_canaliculatus_M_contigs17617_1_1) or (H_canaliculatus_M_contigs57679_1_1) or (H_canaliculatus_M_contigs28091_1_1 and H_canaliculatus_M_contigs52830_1_1 and H_canaliculatus_M_contigs22038_1_1 and H_canaliculatus_M_contigs44246_1_1) | -
RXN-20566 | a 1-palmitoyl-2-acyl-sn-glycerol 3-phosphate + H2O -> a 1-palmitoyl-2-acyl-sn-glycerol + phosphate | cytosol | - | (H_canaliculatus_M_contigs31793_1_1) or (H_canaliculatus_M_contigs1201_1_1) or (H_canaliculatus_M_contigs4878_1_1) or (H_canaliculatus_M_contigs61427_1_1) or (H_canaliculatus_M_contigs26064_1_1) or (H_canaliculatus_M_contigs73560_1_1) or (H_canaliculatus_M_contigs59459_1_1) | -
diacylglycerol cholinephosphotransferase | CDP-choline + a 1-palmitoyl-2-acyl-sn-glycerol -> a 1-palmitoyl-2-acyl-sn-glycero-3-phosphocholine + CMP + H+ | cytosol | - | (H_canaliculatus_M_contigs21936_1_1 and H_canaliculatus_M_contigs43598_1_1 and H_canaliculatus_M_contigs42208_1_1) or (H_canaliculatus_M_contigs19461_1_1) or (H_canaliculatus_M_contigs10384_1_1) or (H_canaliculatus_M_contigs192_2_1) or (H_canaliculatus_M_contigs192_2_1 and H_canaliculatus_M_contigs10384_1_1) or (H_canaliculatus_M_contigs19461_1_1 and H_canaliculatus_M_contigs1761_1_1) | -

Subsystem: palmitoyl ethanolamide biosynthesis